GTF2IRD1: predicted functional interactions
Reactome functional interaction network. Organism: Homo sapiens.

- GTF2IRD1 has a predicted functional interaction (classifier score) with GTF2I (0.94), GTF2IRD2 (0.89), MBD3L1 (0.91), ZNF23 (0.91), ZNF382 (0.91), ZNF586 (0.91).